# AALP_AA3G266100 targets

Organism: Arabis alpina
Source: PlantRegMap
Method: promoter motif matches that lie in conserved elements or pass the FunTFBS conservation filter

Targets with a functional binding site (FunTFBS) (456):
AALP_AA1G007500, AALP_AA1G009000, AALP_AA1G029900, AALP_AA1G030000, AALP_AA1G030900, AALP_AA1G040900, AALP_AA1G049800, AALP_AA1G059500, AALP_AA1G064500, AALP_AA1G067000, AALP_AA1G080300, AALP_AA1G102500, AALP_AA1G102600, AALP_AA1G103300, AALP_AA1G117200, AALP_AA1G123200, AALP_AA1G125900, AALP_AA1G127200, AALP_AA1G132000, AALP_AA1G140400, AALP_AA1G142300, AALP_AA1G143000, AALP_AA1G150300, AALP_AA1G151300, AALP_AA1G151700,
AALP_AA1G156200, AALP_AA1G158000, AALP_AA1G172300, AALP_AA1G172800, AALP_AA1G186700, AALP_AA1G188100, AALP_AA1G190900, AALP_AA1G191000, AALP_AA1G210000, AALP_AA1G210800, AALP_AA1G213700, AALP_AA1G234700, AALP_AA1G238300, AALP_AA1G238600, AALP_AA1G241400, AALP_AA1G245800, AALP_AA1G247500, AALP_AA1G248800, AALP_AA1G266000, AALP_AA1G267100, AALP_AA1G270700, AALP_AA1G284600, AALP_AA1G287300, AALP_AA1G308800, AALP_AA1G313300,
AALP_AA1G313400, AALP_AA1G313700, AALP_AA1G320600, AALP_AA1G326800, AALP_AA1G330400, AALP_AA1G330500, AALP_AA1G335300, AALP_AA1G338300, AALP_AA1G350000, AALP_AA2G000400, AALP_AA2G031100, AALP_AA2G033600, AALP_AA2G034500, AALP_AA2G043800, AALP_AA2G055300, AALP_AA2G057700, AALP_AA2G060300, AALP_AA2G075900, AALP_AA2G091200, AALP_AA2G099900, AALP_AA2G106200, AALP_AA2G108300, AALP_AA2G115800, AALP_AA2G119900, AALP_AA2G151000,
AALP_AA2G166300, AALP_AA2G174000, AALP_AA2G194100, AALP_AA2G194200, AALP_AA2G196200, AALP_AA2G200200, AALP_AA2G211600, AALP_AA2G213900, AALP_AA2G214400, AALP_AA2G216200, AALP_AA2G220500, AALP_AA2G221700, AALP_AA2G224500, AALP_AA2G226300, AALP_AA2G228600, AALP_AA2G231000, AALP_AA2G232900, AALP_AA2G235200, AALP_AA2G247500, AALP_AA2G247700, AALP_AA2G253200, AALP_AA3G012000, AALP_AA3G012100, AALP_AA3G013600, AALP_AA3G017800,
AALP_AA3G017900, AALP_AA3G027500, AALP_AA3G037400, AALP_AA3G040800, AALP_AA3G074600, AALP_AA3G076500, AALP_AA3G076600, AALP_AA3G081800, AALP_AA3G098700, AALP_AA3G098800, AALP_AA3G103400, AALP_AA3G103500, AALP_AA3G109300, AALP_AA3G109400, AALP_AA3G110100, AALP_AA3G111900, AALP_AA3G119100, AALP_AA3G119400, AALP_AA3G119700, AALP_AA3G121200, AALP_AA3G151500, AALP_AA3G154900, AALP_AA3G162900, AALP_AA3G164100, AALP_AA3G166800,
AALP_AA3G171100, AALP_AA3G171200, AALP_AA3G172600, AALP_AA3G181200, AALP_AA3G181300, AALP_AA3G191900, AALP_AA3G201700, AALP_AA3G204800, AALP_AA3G209600, AALP_AA3G216000, AALP_AA3G221300, AALP_AA3G224600, AALP_AA3G225100, AALP_AA3G225200, AALP_AA3G241100, AALP_AA3G241700, AALP_AA3G252200, AALP_AA3G252300, AALP_AA3G291700, AALP_AA3G294200, AALP_AA3G307700, AALP_AA3G310100, AALP_AA3G323500, AALP_AA3G326900, AALP_AA3G342000,
AALP_AA3G347000, AALP_AA3G365000, AALP_AA3G374200, AALP_AA4G013100, AALP_AA4G013200, AALP_AA4G015800, AALP_AA4G021500, AALP_AA4G023400, AALP_AA4G028100, AALP_AA4G030500, AALP_AA4G077800, AALP_AA4G101800, AALP_AA4G113900, AALP_AA4G116300, AALP_AA4G124100, AALP_AA4G127400, AALP_AA4G129800, AALP_AA4G135000, AALP_AA4G140200, AALP_AA4G144200, AALP_AA4G151400, AALP_AA4G153800, AALP_AA4G162500, AALP_AA4G171900, AALP_AA4G178400,
AALP_AA4G182500, AALP_AA4G190000, AALP_AA4G193500, AALP_AA4G193600, AALP_AA4G193700, AALP_AA4G211600, AALP_AA4G213900, AALP_AA4G215500, AALP_AA4G218600, AALP_AA4G222700, AALP_AA4G235100, AALP_AA4G235200, AALP_AA4G241300, AALP_AA4G246800, AALP_AA4G248400, AALP_AA4G248700, AALP_AA4G248800, AALP_AA4G253900, AALP_AA4G257600, AALP_AA4G267900, AALP_AA4G269200, AALP_AA4G269300, AALP_AA4G269400, AALP_AA5G004700, AALP_AA5G004800,
AALP_AA5G027400, AALP_AA5G029500, AALP_AA5G037000, AALP_AA5G038500, AALP_AA5G061000, AALP_AA5G061600, AALP_AA5G064400, AALP_AA5G079100, AALP_AA5G086600, AALP_AA5G087300, AALP_AA5G139100, AALP_AA5G139200, AALP_AA5G139500, AALP_AA5G141300, AALP_AA5G145200, AALP_AA5G145800, AALP_AA5G158500, AALP_AA5G159900, AALP_AA5G161000, AALP_AA5G162300, AALP_AA5G162400, AALP_AA5G166300, AALP_AA5G168200, AALP_AA5G169700, AALP_AA5G173500,
AALP_AA5G181100, AALP_AA5G181400, AALP_AA5G187700, AALP_AA5G196800, AALP_AA5G198500, AALP_AA5G201700, AALP_AA5G211600, AALP_AA5G212300, AALP_AA5G220600, AALP_AA5G221200, AALP_AA5G244300, AALP_AA5G250900, AALP_AA5G256100, AALP_AA5G256500, AALP_AA5G259100, AALP_AA5G262000, AALP_AA5G271000, AALP_AA5G273300, AALP_AA5G277400, AALP_AA5G283300, AALP_AA5G286200, AALP_AA5G286300, AALP_AA6G001700, AALP_AA6G014200, AALP_AA6G020700,
AALP_AA6G020800, AALP_AA6G026400, AALP_AA6G028800, AALP_AA6G086100, AALP_AA6G103400, AALP_AA6G143200, AALP_AA6G148100, AALP_AA6G156100, AALP_AA6G159400, AALP_AA6G162800, AALP_AA6G174800, AALP_AA6G180200, AALP_AA6G191400, AALP_AA6G204400, AALP_AA6G204500, AALP_AA6G215500, AALP_AA6G216200, AALP_AA6G223800, AALP_AA6G224300, AALP_AA6G238000, AALP_AA6G255800, AALP_AA6G261100, AALP_AA6G268900, AALP_AA6G269500, AALP_AA6G270400,
AALP_AA6G278300, AALP_AA6G292900, AALP_AA6G297400, AALP_AA6G303800, AALP_AA6G315600, AALP_AA6G315700, AALP_AA6G318400, AALP_AA6G321800, AALP_AA6G349500, AALP_AA6G349600, AALP_AA7G001500, AALP_AA7G004100, AALP_AA7G004200, AALP_AA7G023800, AALP_AA7G049100, AALP_AA7G065000, AALP_AA7G069700, AALP_AA7G075500, AALP_AA7G075600, AALP_AA7G077800, AALP_AA7G079200, AALP_AA7G081900, AALP_AA7G083100, AALP_AA7G086900, AALP_AA7G087000,
AALP_AA7G094500, AALP_AA7G102400, AALP_AA7G123100, AALP_AA7G127300, AALP_AA7G131600, AALP_AA7G147500, AALP_AA7G147600, AALP_AA7G161600, AALP_AA7G163200, AALP_AA7G168300, AALP_AA7G169000, AALP_AA7G185300, AALP_AA7G190000, AALP_AA7G195700, AALP_AA7G208200, AALP_AA7G211000, AALP_AA7G211700, AALP_AA7G219300, AALP_AA7G233300, AALP_AA7G245100, AALP_AA7G251400, AALP_AA7G251800, AALP_AA7G257600, AALP_AA7G264200, AALP_AA7G265300,
AALP_AA7G269000, AALP_AA7G276700, AALP_AA7G277100, AALP_AA8G002800, AALP_AA8G007800, AALP_AA8G011000, AALP_AA8G013000, AALP_AA8G016200, AALP_AA8G016900, AALP_AA8G017100, AALP_AA8G017900, AALP_AA8G022200, AALP_AA8G034000, AALP_AA8G038400, AALP_AA8G038800, AALP_AA8G045800, AALP_AA8G045900, AALP_AA8G046400, AALP_AA8G049600, AALP_AA8G052400, AALP_AA8G061800, AALP_AA8G065000, AALP_AA8G069000, AALP_AA8G074200, AALP_AA8G081300,
AALP_AA8G089500, AALP_AA8G093300, AALP_AA8G094800, AALP_AA8G094900, AALP_AA8G096600, AALP_AA8G102700, AALP_AA8G113300, AALP_AA8G120200, AALP_AA8G122500, AALP_AA8G126100, AALP_AA8G127700, AALP_AA8G144900, AALP_AA8G158500, AALP_AA8G160600, AALP_AA8G161100, AALP_AA8G165800, AALP_AA8G165900, AALP_AA8G170200, AALP_AA8G172600, AALP_AA8G174100, AALP_AA8G176700, AALP_AA8G185200, AALP_AA8G204000, AALP_AA8G209200, AALP_AA8G226200,
AALP_AA8G237600, AALP_AA8G237700, AALP_AA8G243000, AALP_AA8G248000, AALP_AA8G248300, AALP_AA8G260800, AALP_AA8G261500, AALP_AA8G263100, AALP_AA8G263800, AALP_AA8G274400, AALP_AA8G287300, AALP_AA8G288400, AALP_AA8G293100, AALP_AA8G301700, AALP_AA8G314400, AALP_AA8G314600, AALP_AA8G318700, AALP_AA8G324700, AALP_AA8G332600, AALP_AA8G333500, AALP_AA8G339200, AALP_AA8G348600, AALP_AA8G358800, AALP_AA8G364800, AALP_AA8G366800,
AALP_AA8G370300, AALP_AA8G374800, AALP_AA8G374900, AALP_AA8G376900, AALP_AA8G381200, AALP_AA8G384500, AALP_AA8G394100, AALP_AA8G403100, AALP_AA8G405100, AALP_AA8G418500, AALP_AA8G425000, AALP_AA8G426000, AALP_AA8G426100, AALP_AA8G426700, AALP_AA8G439800, AALP_AA8G439900, AALP_AA8G445600, AALP_AA8G449900, AALP_AA8G450000, AALP_AA8G455800, AALP_AA8G460200, AALP_AA8G464600, AALP_AA8G466600, AALP_AA8G472700, AALP_AA8G473000,
AALP_AA8G481100, AALP_AA8G482800, AALP_AA8G500100, AALP_AA8G500200, AALP_AA8G502100, AALP_AA8G502300, AALP_AA8G503100, AALP_AA8G505800, AALP_AA8G505900, AALP_AA8G510400, AALP_AA8G510700, AALP_AA8G514100, AALP_AA8G515900, AALP_AAs39140U000400, AALP_AAs39140U000500, AALP_AAs40498U000400, AALP_AAs45999U001600, AALP_AAs46367U000200, AALP_AAs47157U000500, AALP_AAs49431U000300, AALP_AAs50253U000400, AALP_AAs50386U000100, AALP_AAs52698U000100, AALP_AAs61778U000200, AALP_AAs62505U000200,
AALP_AAs66747U000600, AALP_AAs66918U000500, AALP_AAs68488U001100, AALP_AAs72355U000200, AALP_AAs72355U000300, AALP_AAs74096U000600

Targets with a motif in a conserved element (356):
AALP_AA6G000600, AALP_AA1G276400, AALP_AA7G165800, AALP_AA8G136200, AALP_AA8G223000, AALP_AA2G200500, AALP_AA2G116400, AALP_AA8G364500, AALP_AA8G401500, AALP_AA8G011300, AALP_AA3G114500, AALP_AA5G000900, AALP_AA8G157500, AALP_AA8G168600, AALP_AA8G076100, AALP_AA5G034400, AALP_AA7G129900, AALP_AA7G118900, AALP_AA8G083300, AALP_AA8G197400, AALP_AA3G011700, AALP_AA6G325300, AALP_AA8G432300, AALP_AA8G039900, AALP_AA1G201600,
AALP_AA5G012600, AALP_AA8G398800, AALP_AA6G293200, AALP_AA5G065700, AALP_AA3G102700, AALP_AA8G068800, AALP_AA3G086300, AALP_AA4G184600, AALP_AA3G042100, AALP_AA6G214700, AALP_AA3G026100, AALP_AA1G181100, AALP_AA7G118800, AALP_AA8G366900, AALP_AA6G006100, AALP_AA4G167700, AALP_AA5G140000, AALP_AA7G122200, AALP_AA2G121100, AALP_AA2G133500, AALP_AA7G086700, AALP_AA1G085500, AALP_AA7G024100, AALP_AA1G237000, AALP_AA6G325400,
AALP_AA7G062600, AALP_AA6G294700, AALP_AA2G145600, AALP_AA6G046700, AALP_AA8G468100, AALP_AA2G229100, AALP_AA4G020300, AALP_AAs74153U000300, AALP_AA7G235400, AALP_AA2G240200, AALP_AA6G331800, AALP_AA4G089600, AALP_AAs56774U000200, AALP_AA2G035400, AALP_AA3G209100, AALP_AA6G314100, AALP_AA1G234100, AALP_AA8G268600, AALP_AA5G040800, AALP_AA5G123400, AALP_AA2G241100, AALP_AA6G125500, AALP_AA2G172700, AALP_AA3G026000, AALP_AA8G448400,
AALP_AA5G115600, AALP_AA8G454600, AALP_AA7G017200, AALP_AA7G072600, AALP_AA8G031600, AALP_AA8G480500, AALP_AA7G253100, AALP_AAs61778U000100, AALP_AA3G311500, AALP_AA1G248200, AALP_AA1G180800, AALP_AA2G128600, AALP_AA8G004200, AALP_AA3G156300, AALP_AA8G010700, AALP_AA3G289900, AALP_AA1G130400, AALP_AA6G003500, AALP_AA1G215500, AALP_AA1G130500, AALP_AA7G150700, AALP_AA4G246900, AALP_AA3G151200, AALP_AA4G001500, AALP_AA1G170700,
AALP_AA1G164700, AALP_AA5G174900, AALP_AA1G188800, AALP_AA1G094300, AALP_AA8G435700, AALP_AA8G314500, AALP_AA5G007500, AALP_AA3G219800, AALP_AA8G011500, AALP_AA2G167500, AALP_AA1G291500, AALP_AA8G136100, AALP_AA7G233100, AALP_AA3G232500, AALP_AA8G076200, AALP_AA1G010600, AALP_AA4G236300, AALP_AA8G005500, AALP_AA1G270200, AALP_AA5G190000, AALP_AA7G216700, AALP_AA1G205900, AALP_AA3G011900, AALP_AA4G057500, AALP_AA1G134400,
AALP_AA7G036600, AALP_AA8G126200, AALP_AA2G239400, AALP_AA7G232800, AALP_AA2G119100, AALP_AA1G170800, AALP_AA8G207100, AALP_AA6G129600, AALP_AA1G261800, AALP_AA7G245600, AALP_AA3G014800, AALP_AA5G148600, AALP_AA8G013200, AALP_AA8G125200, AALP_AA4G090300, AALP_AA8G004400, AALP_AAs62659U000200, AALP_AA3G029600, AALP_AA8G489400, AALP_AA4G049000, AALP_AA7G015700, AALP_AA6G034200, AALP_AA6G043500, AALP_AA4G058200, AALP_AA8G006300,
AALP_AA8G374400, AALP_AA1G137200, AALP_AA2G235800, AALP_AA5G104700, AALP_AA2G235000, AALP_AA4G165100, AALP_AA4G034600, AALP_AA7G125200, AALP_AA8G124900, AALP_AA8G020300, AALP_AA3G211800, AALP_AA5G148500, AALP_AA8G136700, AALP_AA8G079500, AALP_AA1G001600, AALP_AA6G001000, AALP_AA8G387300, AALP_AA8G435800, AALP_AA8G473800, AALP_AA8G467800, AALP_AA7G227800, AALP_AA4G268000, AALP_AA6G100000, AALP_AA5G164700, AALP_AA1G286200,
AALP_AA5G097900, AALP_AA6G254700, AALP_AA3G184700, AALP_AA4G216100, AALP_AA8G371200, AALP_AA4G209900, AALP_AA4G265100, AALP_AA5G077300, AALP_AA3G011300, AALP_AA8G343800, AALP_AA6G283200, AALP_AA6G313600, AALP_AA8G069900, AALP_AA3G283300, AALP_AA5G106500, AALP_AA1G170000, AALP_AA3G332200, AALP_AA7G278600, AALP_AA8G004800, AALP_AA8G183100, AALP_AA5G189400, AALP_AA2G069300, AALP_AA4G028500, AALP_AA7G089100, AALP_AA3G006400,
AALP_AA3G072600, AALP_AA7G116200, AALP_AA1G209400, AALP_AA3G011400, AALP_AA2G230800, AALP_AA1G166300, AALP_AA2G221100, AALP_AA8G365500, AALP_AA5G169800, AALP_AA1G218300, AALP_AA2G047600, AALP_AA5G144300, AALP_AA8G174300, AALP_AA2G157100, AALP_AA8G416800, AALP_AA2G219000, AALP_AA3G019400, AALP_AA4G154300, AALP_AA3G216100, AALP_AA2G189300, AALP_AA1G246500, AALP_AA8G375100, AALP_AA3G304000, AALP_AA4G165000, AALP_AA5G114600,
AALP_AA4G072000, AALP_AA1G339900, AALP_AA1G349900, AALP_AA4G236500, AALP_AA3G341100, AALP_AA6G154700, AALP_AA6G258200, AALP_AA4G158500, AALP_AA4G092300, AALP_AA8G374300, AALP_AAs71746U000200, AALP_AA1G300100, AALP_AA7G237100, AALP_AA7G032900, AALP_AA4G220300, AALP_AA4G174400, AALP_AA1G076400, AALP_AA3G008600, AALP_AA6G027700, AALP_AA6G124000, AALP_AA2G240100, AALP_AA2G024800, AALP_AA6G189300, AALP_AA5G286100, AALP_AA5G098000,
AALP_AA7G269900, AALP_AAs59973U000200, AALP_AA3G341600, AALP_AA4G050700, AALP_AA5G259800, AALP_AA8G013800, AALP_AA2G135400, AALP_AA6G041300, AALP_AA4G210200, AALP_AA3G006100, AALP_AA2G084800, AALP_AA8G019200, AALP_AA8G375200, AALP_AA5G047500, AALP_AA7G076500, AALP_AA2G167600, AALP_AA4G045700, AALP_AA2G166500, AALP_AA4G260500, AALP_AA3G018700, AALP_AA4G176600, AALP_AA6G219200, AALP_AA3G025900, AALP_AA7G113800, AALP_AA3G281400,
AALP_AA8G415700, AALP_AA1G339800, AALP_AA5G292000, AALP_AAs65934U000800, AALP_AA7G242700, AALP_AA6G041400, AALP_AA4G132700, AALP_AA1G321200, AALP_AA8G076600, AALP_AA7G096900, AALP_AA4G157900, AALP_AA5G208500, AALP_AA2G191600, AALP_AA5G195100, AALP_AA3G099600, AALP_AA1G286300, AALP_AA3G180500, AALP_AA3G164200, AALP_AA7G219200, AALP_AA8G246800, AALP_AA3G004000, AALP_AA8G444500, AALP_AA2G051800, AALP_AA5G166100, AALP_AA2G212200,
AALP_AA6G016500, AALP_AA8G181400, AALP_AA8G252200, AALP_AA7G231800, AALP_AA5G179000, AALP_AA7G005700, AALP_AA1G214000, AALP_AA8G001300, AALP_AA2G238000, AALP_AA3G049500, AALP_AA3G280000, AALP_AA1G056200, AALP_AA8G365700, AALP_AA7G184500, AALP_AA8G210500, AALP_AA8G076800, AALP_AA8G127600, AALP_AA6G181000, AALP_AA8G446500, AALP_AA1G239400, AALP_AA1G085600, AALP_AA5G144400, AALP_AA6G349700, AALP_AA3G175000, AALP_AA7G002900,
AALP_AA5G019800, AALP_AA6G015900, AALP_AA6G339100, AALP_AA7G070700, AALP_AA3G195900, AALP_AA1G326600, AALP_AA1G102200, AALP_AA6G214800, AALP_AA4G146500, AALP_AA8G219700, AALP_AA8G146400, AALP_AA1G040000, AALP_AA2G138100, AALP_AA6G015200, AALP_AA8G080300, AALP_AA6G101800, AALP_AA3G217000, AALP_AA8G359000, AALP_AA4G030700, AALP_AA1G077300, AALP_AA4G247000, AALP_AA2G002300, AALP_AA7G273100, AALP_AA3G177300, AALP_AA7G157800,
AALP_AA8G511400, AALP_AA2G212300, AALP_AA3G247100, AALP_AA8G505600, AALP_AA5G001300, AALP_AA2G094400
